Cortisol synthesis and secretion - Phodopus roborovskii (desert hamster)
KEGG pathway prob04927
Organism: Phodopus roborovskii (desert hamster) (Eukaryotes > Animals > Mammals > Rodents)
Derived from the reference map by orthology, which does not show that the pathway is active here.
Class: Organismal Systems > Endocrine system

## Interactions and regulation (reference wiring, genes placed by orthology)
  Mc2r binds Mrap.
  Pomc activates Mc2r.
  Mc2r activates Gnas/127222868 [GNAS].
  Gnas/127222868 [GNAS] activates Adcy1 group (Adcy1, Adcy2, Adcy3, Adcy4, Adcy5, Adcy6, Adcy7, Adcy8, Adcy9).
  Adcy1 group activates 3',5'-Cyclic AMP.
  3',5'-Cyclic AMP activates Prkaca/Prkacb.
  Prkaca/Prkacb inhibits Kcnk2.
  Prkaca/Prkacb activates Nr5a1, Nr4a1, Sp1, Pbx1 and Creb1 group (Creb1, Atf2, Atf4, Creb3l2, Creb3l3, Creb3l1, Creb3, Creb3l4, Creb5, Atf6b, 127217490 [CREB3]).
  Nr5a1 induces expression of 127225603 [CYP11B1]/127225649 [CYP11B1]/127225650 [CYP11B1], 127233418 [CYP17A], Star and Nceh1.
  Kcnk2 indirectly activates Cacna1g/Cacna1h/Cacna1i.
  Creb1 group induces expression of Star, 127225603 [CYP11B1]/127225649 [CYP11B1]/127225650 [CYP11B1], 127233418 [CYP17A] and Nceh1.
  Pbx1 induces expression of 127225603 [CYP11B1]/127225649 [CYP11B1]/127225650 [CYP11B1], 127233418 [CYP17A], Star and Nceh1.
  Sp1 induces expression of 127225603 [CYP11B1]/127225649 [CYP11B1]/127225650 [CYP11B1], 127233418 [CYP17A], Star and Nceh1.
  Nr4a1 induces expression of 127225603 [CYP11B1]/127225649 [CYP11B1]/127225650 [CYP11B1], 127233418 [CYP17A], Star and Nceh1.
  Agt activates Agtr1/127229374 [AGTR1].
  Agtr1/127229374 [AGTR1] activates Gna11/127229038 [GNAQ].
  Gna11/127229038 [GNAQ] activates Plcb4 group (Plcb4, Plcb1, Plcb2, Plcb3).
  Gna11/127229038 [GNAQ] indirectly inhibits Kcnk2.
  Plcb4 group activates D-myo-Inositol 1,4,5-trisphosphate.
  D-myo-Inositol 1,4,5-trisphosphate activates Itpr1/Itpr2/Itpr3.
  Nr0b1 inhibits Nr5a1.
  Calcium cation inhibits Kcnk2.

## Genes
  127232674: 3 beta-hydroxysteroid dehydrogenase/Delta 5-->4-isomerase type 1 isoform X1 [K00070; EC 1.1.1.145, 5.3.3.1]
  127232675: NADPH-dependent 3-keto-steroid reductase HSD3B3 [K00070; EC 1.1.1.145, 5.3.3.1]
  127225603: cytochrome P450 11B2, mitochondrial [K00497; EC 1.14.15.4]
  127225649: cytochrome P450 11B1, mitochondrial [K00497; EC 1.14.15.4]
  127225650: cytochrome P450 11B1, mitochondrial [K00497; EC 1.14.15.4]
  127231817: cholesterol side-chain cleavage enzyme, mitochondrial [K00498; EC 1.14.15.6]
  127233418: steroid 17-alpha-hydroxylase/17,20 lyase [K00512; EC 1.14.14.19, 1.14.14.32]
  127224309: steroid 21-hydroxylase [K00513; EC 1.14.14.16]
  Agtr1 (127223377): type-1 angiotensin II receptor [K04166]
  127229374: type-1 angiotensin II receptor A [K04166]
  Mc2r (127234066): adrenocorticotropic hormone receptor [K04200]
  Prkaca (127229872): cAMP-dependent protein kinase catalytic subunit alpha isoform X1 [K04345; EC 2.7.11.11]
  Prkacb (127229917): cAMP-dependent protein kinase catalytic subunit beta isoform X1 [K04345; EC 2.7.11.11]
  Atf4 (127225814): cyclic AMP-dependent transcription factor ATF-4 [K04374]
  Atf2 (127222404): cyclic AMP-dependent transcription factor ATF-2 isoform X1 [K04450]
  Nr4a1 (127226095): nuclear receptor subfamily 4 group A member 1 [K04465]
  Gnas (127222787): guanine nucleotide-binding protein G(s) subunit alpha isoforms XLas isoform X1 [K04632]
  127222868: guanine nucleotide-binding protein G(s) subunit alpha [K04632]
  127229038: guanine nucleotide-binding protein G(q) subunit alpha [K04634]
  Gna11 (127216566): guanine nucleotide-binding protein subunit alpha-11 [K04635]
  Sp1 (127226146): transcription factor Sp1 [K04684]
  Cacna1c (127236163): voltage-dependent L-type calcium channel subunit alpha-1C isoform X1 [K04850]
  Cacna1d (127236838): voltage-dependent L-type calcium channel subunit alpha-1D isoform X1 [K04851]
  Cacna1f (127218370): voltage-dependent L-type calcium channel subunit alpha-1F [K04853]
  Cacna1g (127233635): voltage-dependent T-type calcium channel subunit alpha-1G isoform X1 [K04854]
  Cacna1h (127218748): voltage-dependent T-type calcium channel subunit alpha-1H [K04855]
  Cacna1i (127225818): voltage-dependent T-type calcium channel subunit alpha-1I [K04856]
  Cacna1s (127221312): voltage-dependent L-type calcium channel subunit alpha-1S [K04857]
  Kcna4 (127222153): potassium voltage-gated channel Shaker-related subfamily A member 4 [K04877]
  Kcnk2 (127223918): potassium channel subfamily K member 2 isoform X1 [K04913]
  Kcnk3 (127220066): potassium channel subfamily K member 3 [K04914]
  Itpr1 (127236214): inositol 1,4,5-trisphosphate receptor type 1 isoform X1 [K04958]
  Itpr2 (127213143): inositol 1,4,5-trisphosphate receptor type 2 [K04959]
  Itpr3 (127224232): inositol 1,4,5-trisphosphate receptor type 3 isoform X1 [K04960]
  Pomc (127220053): proopiomelanocortin [K05228]
  Plcb4 (127221390): 1-phosphatidylinositol 4,5-bisphosphate phosphodiesterase beta-4 isoform X1 [K05858; EC 3.1.4.11]
  Plcb1 (127221392): 1-phosphatidylinositol 4,5-bisphosphate phosphodiesterase beta-1 isoform X1 [K05858; EC 3.1.4.11]
  Plcb2 (127221647): 1-phosphatidylinositol 4,5-bisphosphate phosphodiesterase beta-2 [K05858; EC 3.1.4.11]
  Plcb3 (127228774): 1-phosphatidylinositol 4,5-bisphosphate phosphodiesterase beta-3 [K05858; EC 3.1.4.11]
  Creb1 (127226375): cyclic AMP-responsive element-binding protein 1 isoform X1 [K05870]
  Adcy1 (127233912): adenylate cyclase type 1 [K08041; EC 4.6.1.1]
  Adcy2 (127220711): adenylate cyclase type 2 isoform X1 [K08042; EC 4.6.1.1]
  Adcy3 (127220046): adenylate cyclase type 3 [K08043; EC 4.6.1.1]
  Adcy4 (127230359): adenylate cyclase type 4 [K08044; EC 4.6.1.1]
  Adcy5 (127227112): adenylate cyclase type 5 [K08045; EC 4.6.1.1]
  Adcy6 (127226028): adenylate cyclase type 6 isoform X1 [K08046; EC 4.6.1.1]
  Adcy7 (127229980): adenylate cyclase type 7 isoform X1 [K08047; EC 4.6.1.1]
  Adcy8 (127235293): adenylate cyclase type 8 isoform X1 [K08048; EC 4.6.1.1]
  Adcy9 (127219617): adenylate cyclase type 9 isoform X1 [K08049; EC 4.6.1.1]
  Nr5a1 (127222861): steroidogenic factor 1 [K08560]
  Nr0b1 (127218347): nuclear receptor subfamily 0 group B member 1 [K08562]
  Creb5 (127235522): LOW QUALITY PROTEIN: cyclic AMP-responsive element-binding protein 5 [K09047]
  Creb3l2 (127214253): cyclic AMP-responsive element-binding protein 3-like protein 2 isoform X1 [K09048]
  Creb3l3 (127216557): cyclic AMP-responsive element-binding protein 3-like protein 3 isoform X1 [K09048]
  127217490: cyclic AMP-responsive element-binding protein 3-like protein 2 [K09048]
  Creb3l1 (127222230): cyclic AMP-responsive element-binding protein 3-like protein 1 isoform X1 [K09048]
  Creb3 (127224594): cyclic AMP-responsive element-binding protein 3 [K09048]
  Creb3l4 (127232866): cyclic AMP-responsive element-binding protein 3-like protein 4 isoform X1 [K09048]
  Atf6b (127224307): cyclic AMP-dependent transcription factor ATF-6 beta [K09049]
  Pbx1 (127223541): pre-B-cell leukemia transcription factor 1 [K09355]
  Agt (127234572): angiotensinogen [K09821]
  Ldlr (127231291): low-density lipoprotein receptor [K12473]
  Scarb1 (127237049): scavenger receptor class B, member 1 [K13885]
  Nceh1 (127223364): neutral cholesterol ester hydrolase 1 [K14349; EC 3.1.1.-]
  Orai1 (127216081): calcium release-activated calcium channel protein 1 [K16056]
  Star (127220360): steroidogenic acute regulatory protein, mitochondrial [K16931]
  Pde8b (127221086): high affinity cAMP-specific and IBMX-insensitive 3',5'-cyclic phosphodiesterase 8B isoform X1 [K18437; EC 3.1.4.53]
  Pde8a (127238074): high affinity cAMP-specific and IBMX-insensitive 3',5'-cyclic phosphodiesterase 8A [K18437; EC 3.1.4.53]
  Mrap (127227508): melanocortin-2 receptor accessory protein [K22398]
